One subsystem of EMBL GEMs Carnimonas nigrificans ATCC BAA 78, a genome-scale metabolic model of Carnimonas nigrificans ATCC BAA 78: 16 reactions and 8 genes.
The model file names no subsystems; reactions are grouped by the subsystem or pathway that their identifiers have in BiGG, VMH, KEGG or MetaCyc, so a group may be only a fragment of its pathway.

1. Lysine oxygenase, EC 1.13.12.2
   L-Lysine + O2 → CO2 + H+ + H2O + 5-Aminopentanamide  (cytosol)

2. APENTAMAH, EC 3.5.1.30
   H2O + 5-Aminopentanamide → 5-Aminopentanoate + Ammonia  (cytosol)
   Genes: WP_025733032.1

3. 5-aminopentanoate:2-oxoglutarate aminotransferase, EC 2.6.1.48
   2-Oxoglutarate + 5-Aminopentanoate ⇌ L-Glutamate + 5-Oxopentanoate  (cytosol)
   Genes: WP_025733481.1

4. 2 aminoadipate transaminase, EC 2.6.1.39
   L-Glutamate + 2 Oxoadipate ⇌ 2-Oxoglutarate + L 2 Aminoadipate  (cytosol)

5. D Lysine2 oxoglutarate aminotransferase
   2-Oxoglutarate + D-Lysine ⇌ D-Glutamate + 6-Amino-2-oxohexanoate  (cytosol)

6. PPD2CSPp spontaneous cyclization reaction
   6-Amino-2-oxohexanoate ⇌ H2O + Delta1-Piperideine-2-carboxylate  (cytosol)

7. L PipecolateNADP 2 oxidoreductase, EC 1.5.1.21
   H+ + NADPH + Delta1-Piperideine-2-carboxylate → NADP+ + L-Pipecolate  (cytosol)

8. L Pipecolateoxygen 1 6 oxidoreductase, EC 1.5.3.7
   O2 + L-Pipecolate → H+ + Hydrogen peroxide + 2,3,4,5-Tetrahydropyridine-2-carboxylate  (cytosol)

9. AAPSAS, EC 1.2.1.31, 1.4.1.18
   H+ + H2O + 2,3,4,5-Tetrahydropyridine-2-carboxylate ⇌ L 2 Aminoadipate 6 semialdehyde  (cytosol)

10. L-aminoadipate-semialdehyde dehydrogenase (NADH), EC 1.2.1.31
   H2O + NAD+ + L 2 Aminoadipate 6 semialdehyde → 2 H+ + NADH + L 2 Aminoadipate  (cytosol)

11. Glutarate-semialdehyde:NAD+ oxidoreductase, EC 1.2.1.20
   H2O + NAD+ + 5-Oxopentanoate → 2 H+ + NADH + Glutarate  (cytosol)
   Genes: WP_025731743.1 or WP_025732176.1 or WP_025734005.1

12. Glutaryl-CoA synthetase, EC 6.2.1.6
   ATP + CoA + Glutarate → ADP + Phosphate + Glutaryl-CoA  (cytosol)
   Genes: WP_025733848.1

13. Glutaryl-CoA dehydrogenase (citosol), EC 1.3.99.7
   FAD + H+ + Glutaryl-CoA → Crotonoyl-CoA + CO2 + FADH2  (cytosol)

14. Lysine racemase, EC 5.1.1.9
   L-Lysine ⇌ D-Lysine  (cytosol)

15. 2 Oxoadipatelipoamde 2 oxidoreductase decarboxylating and acceptor succinylating, EC 1.2.4.2
   H+ + 2 Oxoadipate + Lipoamide → CO2 + S-Glutaryldihydrolipoamide  (cytosol)
   Genes: WP_025733851.1

16. Glutaryl CoAdihydrolipoamide S succinyltransferase, EC 2.3.1.61
   CoA + S-Glutaryldihydrolipoamide → Dihydrolipoamide + Glutaryl-CoA  (cytosol)
   Genes: WP_025733852.1

Genes: WP_025733032.1, WP_025733481.1, WP_025733848.1, WP_025733852.1, WP_025733851.1, WP_025731743.1, WP_025732176.1, WP_025734005.1

Subsystem: Lysine metabolism